A KEGG organism pathway
Organism: Odobenus rosmarus divergens (Pacific walrus) (Eukaryotes > Animals > Mammals > Carnivora)
Derived from the reference map by orthology, which does not show that the pathway is active here.

## Interactions and regulation (reference wiring, genes placed by orthology)
* Key: -> activation, -| inhibition, => induced expression, =| repressed expression, --- binding, -+- dissociation, ..> indirect effect, -/- lost interaction, ... state change.
* Estradiol-17beta --- ESR1/ESR2
* Estradiol-17beta -> GPER1
* GPER1 -> GNAS/105757053 [GNAS]
* GNAS/105757053 [GNAS] -> SRC; ADCY1 group (ADCY1, ADCY2, ADCY3, ADCY4, ADCY5, ADCY6, ADCY7, ADCY8, ADCY9)
* SRC -> MMP2/MMP9
* MMP2/MMP9 -> HBEGF
* HBEGF -> HBEGF
* HBEGF -> EGFR
* EGFR -> SHC1 group (SHC1, SHC2, SHC3, SHC4); PIK3CA group (PIK3CA, PIK3CB, PIK3CD, PIK3R1, PIK3R2, PIK3R3)
* SHC1 group -> GRB2
* GRB2 -> SOS1/SOS2
* SOS1/SOS2 -> HRAS group (HRAS, KRAS, NRAS, 101367134 [HRAS])
* HRAS group -> RAF1
* RAF1 -> MAP2K1/MAP2K2
* MAP2K1/MAP2K2 -> MAPK1/MAPK3
* MAPK1/MAPK3 -> ESR1/ESR2; CREB1 group (CREB1, ATF2, ATF4, CREB3L3, CREB3L4, CREB3, CREB3L2, CREB3L1, CREB5, ATF6B) (phosphorylation)
* ESR1/ESR2 --- FOS/JUN/SP1
* PIK3CA group -> AKT2/AKT3/AKT1 (indirect effect)
* ADCY1 group -> 3',5'-Cyclic AMP
* 3',5'-Cyclic AMP -> PRKACB/PRKACA
* PRKACB/PRKACA -| RAF1
* the complex of NCOA1/NCOA2/NCOA3 + ESR1/ESR2 => BCL2; EBAG9; KRT32 group (KRT32, KRT35, KRT13, KRT19, KRT15, KRT14, KRT17, KRT36, KRT9, KRT16, KRT18, KRT40, KRT23, KRT20, KRT12, KRT10, KRT28, KRT27, KRT26, KRT25, KRT24, KRT39, 101362260 [KRT1], 101362565 [KRT1], 101364721 [KRT1], 101365026 [KRT1], 101366235 [KRT1], 101386619 [KRT1], 101386909 [KRT1]); CTSD; TFF1; PGR; GREB1
* the complex of NCOA1/NCOA2/NCOA3 + ESR1/ESR2 => TFF1; PGR; TGFA; RARA
* POMC -> OPRM1
* OPRM1 -> GNAI3 group (GNAI3, GNAI2, GNAI1, GNAO1)
* GNAI3 group -> KCNJ3 group (KCNJ3, KCNJ6, KCNJ9, KCNJ5)
* 4-Aminobutanoate -> GABBR1/GABBR2
* GABBR1/GABBR2 -> GNAI3 group
* GNAQ -> PLCB3 group (PLCB3, PLCB2, PLCB4, PLCB1)
* PLCB3 group -> Diacylglycerol; D-myo-Inositol 1,4,5-trisphosphate
* D-myo-Inositol 1,4,5-trisphosphate -> ITPR1/ITPR2/ITPR3
* Diacylglycerol -> PRKCD
* PRKCD -> ADCY1 group
* PRKACB/PRKACA -| KCNJ3 group
* PRKACB/PRKACA -> CREB1 group (phosphorylation)
* Calcium cation -> CALM2 group (CALM2, CALML6, CALM3, CALML3, CALML5, CALM1, CALML4, 101372085 [CALM], 101373722 [CALM], 101386691 [CALM])
* CALM2 group -> NOS3
* NOS3 -> Nitric oxide
* Nitric oxide -> CREB1 group
* Estradiol-17beta -> ESR1/ESR2
* ESR1/ESR2 -> SRC
* SRC -> PIK3CA group; HRAS group
* AKT2/AKT3/AKT1 -> NOS3

## Genes
* PIK3CA (101370689): phosphatidylinositol 4,5-bisphosphate 3-kinase catalytic subunit alpha isoform [K00922; EC 2.7.1.153]
* PIK3CB (101385241): phosphatidylinositol 4,5-bisphosphate 3-kinase catalytic subunit beta isoform isoform X1 [K00922; EC 2.7.1.153]
* PIK3CD (101385267): phosphatidylinositol 4,5-bisphosphate 3-kinase catalytic subunit delta isoform [K00922; EC 2.7.1.153]
* CTSD (101381080): cathepsin D isoform X1 [K01379; EC 3.4.23.5]
* MMP2 (101378425): 72 kDa type IV collagenase [K01398; EC 3.4.24.24]
* MMP9 (101380511): matrix metalloproteinase-9 [K01403; EC 3.4.24.35]
* BCL2 (101372267): apoptosis regulator Bcl-2 [K02161]
* CALM2 (101366685): calmodulin isoform X1 [K02183]
* CALML6 (101370824): calmodulin-like protein 6 [K02183]
* CALM3 (101371788): calmodulin [K02183]
* 101372085: calmodulin-A-like [K02183]
* 101373722: calmodulin-alpha-like [K02183]
* CALML3 (101376265): calmodulin-like protein 3 [K02183]
* CALML5 (101376564): calmodulin-like protein 5 [K02183]
* CALM1 (101379187): calmodulin isoform X1 [K02183]
* CALML4 (101384567): LOW QUALITY PROTEIN: calmodulin-like protein 4 [K02183]
* 101386691: calmodulin-like [K02183]
* PIK3R1 (101370100): phosphatidylinositol 3-kinase regulatory subunit alpha isoform X1 [K02649]
* PIK3R2 (101371800): phosphatidylinositol 3-kinase regulatory subunit beta [K02649]
* PIK3R3 (101374787): phosphatidylinositol 3-kinase regulatory subunit gamma [K02649]
* 101367134: GTPase HRas-like [K02833]
* HRAS (101372786): GTPase HRas isoform X1 [K02833]
* SOS1 (101369947): son of sevenless homolog 1 isoform X1 [K03099]
* SOS2 (101385114): son of sevenless homolog 2 isoform X1 [K03099]
* HSPA8 (101370862): heat shock cognate 71 kDa protein isoform X1 [K03283]
* HSPA6 (101371103): LOW QUALITY PROTEIN: heat shock 70 kDa protein 6 [K03283]
* 101375744: LOW QUALITY PROTEIN: heat shock cognate 71 kDa protein-like [K03283]
* HSPA1L (101376115): heat shock 70 kDa protein 1-like isoform X2 [K03283]
* 101376406: heat shock 70 kDa protein 1 [K03283]
* HSP90AA1 (101363592): LOW QUALITY PROTEIN: heat shock protein HSP 90-alpha [K04079]
* HSP90AB1 (101365532): heat shock protein HSP 90-beta isoform X1 [K04079]
* 101381301: LOW QUALITY PROTEIN: heat shock protein HSP 90-alpha-like [K04079]
* OPRM1 (101380732): mu-type opioid receptor isoform X2 [K04215]
* GPER1 (101365153): G-protein coupled estrogen receptor 1 [K04246]
* PRKACB (101367408): cAMP-dependent protein kinase catalytic subunit beta [K04345; EC 2.7.11.11]
* PRKACA (101383001): cAMP-dependent protein kinase catalytic subunit alpha isoform X1 [K04345; EC 2.7.11.11]
* EGFR (101386858): epidermal growth factor receptor isoform X2 [K04361; EC 2.7.10.1]
* GRB2 (101362094): growth factor receptor-bound protein 2 isoform X1 [K04364]
* RAF1 (101372149): RAF proto-oncogene serine/threonine-protein kinase isoform X2 [K04366; EC 2.7.11.1]
* MAP2K1 (101365373): dual specificity mitogen-activated protein kinase kinase 1 isoform X1 [K04368; EC 2.7.12.2]
* MAP2K2 (101376586): dual specificity mitogen-activated protein kinase kinase 2 [K04369; EC 2.7.12.2]
* MAPK1 (101372573): mitogen-activated protein kinase 1 isoform X1 [K04371; EC 2.7.11.24]
* MAPK3 (101382213): mitogen-activated protein kinase 3 isoform X1 [K04371; EC 2.7.11.24]
* ATF4 (101368122): cyclic AMP-dependent transcription factor ATF-4 [K04374]
* FOS (101366773): proto-oncogene c-Fos isoform X1 [K04379]
* JUN (101368207): transcription factor AP-1 isoform X1 [K04448]
* ATF2 (101374034): cyclic AMP-dependent transcription factor ATF-2 isoform X1 [K04450]
* AKT2 (101374757): RAC-beta serine/threonine-protein kinase isoform X1 [K04456; EC 2.7.11.1]
* AKT3 (101382320): RAC-gamma serine/threonine-protein kinase isoform X1 [K04456; EC 2.7.11.1]
* AKT1 (101383166): RAC-alpha serine/threonine-protein kinase isoform X1 [K04456; EC 2.7.11.1]
* GNAO1 (101376297): guanine nucleotide-binding protein G(o) subunit alpha isoform X1 [K04534]
* GABBR1 (101374451): gamma-aminobutyric acid type B receptor subunit 1 isoform X1 [K04615]
* GABBR2 (101378598): gamma-aminobutyric acid type B receptor subunit 2 [K04615]
* GNAI3 (101367568): guanine nucleotide-binding protein G(k) subunit alpha [K04630]
* GNAI2 (101367936): guanine nucleotide-binding protein G(i) subunit alpha-2 isoform X1 [K04630]
* GNAI1 (101376186): guanine nucleotide-binding protein G(i) subunit alpha-1 isoform X1 [K04630]
* GNAS (101364060): guanine nucleotide-binding protein G(s) subunit alpha isoforms XLas isoform X1 [K04632]
* 105757053: neuroendocrine secretory protein 55 [K04632]
* GNAQ (101384596): guanine nucleotide-binding protein G(q) subunit alpha [K04634]
* SP1 (101367562): transcription factor Sp1 isoform X1 [K04684]
* ITPR1 (101367743): inositol 1,4,5-trisphosphate receptor type 1 isoform X1 [K04958]
* ITPR2 (101377380): inositol 1,4,5-trisphosphate receptor type 2 [K04959]
* ITPR3 (101380808): inositol 1,4,5-trisphosphate receptor type 3 isoform X2 [K04960]
* KCNJ3 (101383826): G protein-activated inward rectifier potassium channel 1 isoform X1 [K04997]
* KCNJ5 (101370849): G protein-activated inward rectifier potassium channel 4 [K04999]
* KCNJ6 (101366647): G protein-activated inward rectifier potassium channel 2 [K05000]
* KCNJ9 (101378770): G protein-activated inward rectifier potassium channel 3 [K05002]
* POMC (101367412): pro-opiomelanocortin [K05228]
* SRC (101368668): proto-oncogene tyrosine-protein kinase Src [K05704; EC 2.7.10.2]
* PLCB3 (101375710): 1-phosphatidylinositol 4,5-bisphosphate phosphodiesterase beta-3 isoform X1 [K05858; EC 3.1.4.11]
* PLCB2 (101379806): 1-phosphatidylinositol 4,5-bisphosphate phosphodiesterase beta-2 [K05858; EC 3.1.4.11]
* PLCB4 (101386162): 1-phosphatidylinositol 4,5-bisphosphate phosphodiesterase beta-4 isoform X2 [K05858; EC 3.1.4.11]
* PLCB1 (101386750): 1-phosphatidylinositol 4,5-bisphosphate phosphodiesterase beta-1 isoform X1 [K05858; EC 3.1.4.11]
* CREB1 (101383024): cyclic AMP-responsive element-binding protein 1 isoform X1 [K05870]
* PRKCD (101385728): protein kinase C delta type isoform X2 [K06068; EC 2.7.11.13]
* SHC1 (101373821): SHC-transforming protein 1 isoform X2 [K06279]
* 101362260: keratin, type I cuticular Ha1 [K07604]
* 101362565: keratin, type I cuticular Ha8 [K07604]
* KRT32 (101362867): keratin, type I cuticular Ha2 [K07604]
* KRT35 (101363159): keratin, type I cuticular Ha5 [K07604]
* KRT13 (101363453): keratin, type I cytoskeletal 13 [K07604]
* KRT19 (101363743): keratin, type I cytoskeletal 19 [K07604]
* KRT15 (101364037): keratin, type I cytoskeletal 15 [K07604]
* KRT14 (101364339): keratin, type I cytoskeletal 14 [K07604]
* KRT17 (101364631): keratin, type I cytoskeletal 17 [K07604]
* 101364721: keratin, type I cuticular Ha1-like [K07604]
* 101365026: keratin, type I cuticular Ha8 [K07604]
* KRT36 (101365333): keratin, type I cuticular Ha6 [K07604]
* KRT9 (101365636): keratin, type I cytoskeletal 9 [K07604]
* KRT16 (101365946): keratin, type I cytoskeletal 16 [K07604]
* 101366235: keratin, type I cytoskeletal 42 [K07604]
* KRT18 (101374229): keratin, type I cytoskeletal 18 isoform X1 [K07604]
* KRT40 (101376395): keratin, type I cytoskeletal 40 [K07604]
* KRT23 (101376686): keratin, type I cytoskeletal 23 [K07604]
* KRT20 (101376977): keratin, type I cytoskeletal 20 [K07604]
* KRT12 (101377264): keratin, type I cytoskeletal 12 isoform X1 [K07604]
* KRT10 (101377557): keratin, type I cytoskeletal 10 [K07604]
* KRT28 (101377834): keratin, type I cytoskeletal 28 [K07604]
* KRT27 (101378125): keratin, type I cytoskeletal 27 [K07604]
* KRT26 (101378414): keratin, type I cytoskeletal 26 [K07604]
* KRT25 (101378699): keratin, type I cytoskeletal 25 [K07604]
* KRT24 (101378992): LOW QUALITY PROTEIN: keratin, type I cytoskeletal 24 [K07604]
* KRT39 (101385251): keratin, type I cytoskeletal 39 [K07604]
* 101386619: keratin, type I cuticular Ha3-I [K07604]
* 101386909: keratin, type I cuticular Ha3-II isoform X1 [K07604]
* KRAS (101370458): GTPase KRas isoform X2 [K07827]
* NRAS (101363525): GTPase NRas [K07828]
* ADCY1 (101379158): adenylate cyclase type 1 [K08041; EC 4.6.1.1]
* ADCY2 (101365382): adenylate cyclase type 2 [K08042; EC 4.6.1.1]
* ADCY3 (101368682): adenylate cyclase type 3 [K08043; EC 4.6.1.1]
* ADCY4 (101374313): adenylate cyclase type 4 [K08044; EC 4.6.1.1]
* ADCY5 (101380824): adenylate cyclase type 5 [K08045; EC 4.6.1.1]
* ADCY6 (101373816): adenylate cyclase type 6 isoform X1 [K08046; EC 4.6.1.1]
* ADCY7 (101377421): adenylate cyclase type 7 [K08047; EC 4.6.1.1]
* ADCY8 (101370350): adenylate cyclase type 8 isoform X1 [K08048; EC 4.6.1.1]
* ADCY9 (101364108): adenylate cyclase type 9 [K08049; EC 4.6.1.1]
* HBEGF (101380289): heparin-binding EGF-like growth factor [K08523]
* RARA (101381332): retinoic acid receptor alpha isoform X1 [K08527]
* ESR1 (101376152): estrogen receptor isoform X2 [K08550]
* ESR2 (101380427): estrogen receptor beta isoform X1 [K08551]
* PGR (101383609): progesterone receptor isoform X1 [K08556]
* TGFA (101384783): protransforming growth factor alpha isoform X1 [K08774]
* CREB5 (101384862): cyclic AMP-responsive element-binding protein 5 [K09047]
* CREB3L3 (101376293): cyclic AMP-responsive element-binding protein 3-like protein 3 isoform X2 [K09048]
* CREB3L4 (101381943): cyclic AMP-responsive element-binding protein 3-like protein 4 isoform X1 [K09048]
* CREB3 (101383806): cyclic AMP-responsive element-binding protein 3 [K09048]
* CREB3L2 (101385675): cyclic AMP-responsive element-binding protein 3-like protein 2 [K09048]
* CREB3L1 (101385783): cyclic AMP-responsive element-binding protein 3-like protein 1 [K09048]
* ATF6B (101381436): cyclic AMP-dependent transcription factor ATF-6 beta isoform X2 [K09049]
* NCOA1 (101369582): nuclear receptor coactivator 1 isoform X1 [K09101; EC 2.3.1.48]
* HSP90B1 (101384762): endoplasmin isoform X1 [K09487]
* FKBP5 (101364714): peptidyl-prolyl cis-trans isomerase FKBP5 isoform X1 [K09571; EC 5.2.1.8]
* FKBP4 (101374256): peptidyl-prolyl cis-trans isomerase FKBP4 isoform X1 [K09571; EC 5.2.1.8]
* NCOA2 (101368651): nuclear receptor coactivator 2 [K11255]
* NCOA3 (101363340): nuclear receptor coactivator 3 [K11256; EC 2.3.1.48]
* NOS3 (101382350): nitric oxide synthase, endothelial isoform X2 [K13242; EC 1.14.13.39]
* SHC2 (101384118): SHC-transforming protein 2 [K17447]
* SHC3 (101375500): SHC-transforming protein 3 [K17448]
* SHC4 (101375729): SHC-transforming protein 4 [K17449]
* EBAG9 (101370423): estrogen receptor-binding fragment-associated gene 9 protein [K22455]
* TFF1 (101369040): trefoil factor 1 [K22456]
* GREB1 (101371987): growth regulating estrogen receptor binding 1 [K27477]

Name of this pathway: Estrogen signaling pathway - Odobenus rosmarus divergens (Pacific walrus)
KEGG pathway oro04915
Class: Organismal Systems > Endocrine system

Estrogens are steroid hormones that regulate a plethora of physiological processes in mammals, including reproduction, cardiovascular protection, bone integrity, cellular homeostasis, and behavior. Estrogen mediates its cellular actions through two signaling pathways classified as "nuclear-initiated steroid signaling" and "membrane-initiated steroid signaling". In the "nuclear" pathway, estrogen binds either ERalpha or ERbeta, which in turn translocates to the nucleus, binds DNA at ERE elements and activates the expression of ERE-dependent genes. In "membrane" pathway, Estrogen can exert its actions through a subpopulation of ER at the plasma membrane (mER) or novel G-protein coupled E2 receptors (GPER). Upon activation of these receptors various signaling pathways (i.e. Ca2+, cAMP, protein kinase cascades) are rapidly activated and ultimately influence downstream transcription factors.
